Lipid metabolism > sphingolipid biosynthesis > delta-8 sphingolipid desaturase (SLD)
Durio zibethinus, MapMan bin assignment (PLAZA 5.0)

Identifier: 5.4.10
Parent bin: Lipid metabolism > sphingolipid biosynthesis

Genes assigned to this bin (6):
Duzib133G0304, Duzib138G1185, Duzib150G0292, Duzib168G2067, Duzib168G2347, Duzib187G1352
